UDP-β-L-arabinose biosynthesis I (from UDP-α-D-xylose)

Organism: Triticum urartu
Source: WheataCyc enzyme list, placed on PMN pathways by enzyme name (computationally predicted pathway/genome database)

Reactions in order:
1. UDP-α-D-xylose <=> UDP-β-L-arabinopyranose (EC 5.1.3.5; UDP-ARABINOSE-4-EPIMERASE-RXN)
   enzyme: UDP-xylose 4-epimerase, encoded by TuG1812G0200005092.01, TuG1812G0500003252.01, TuG1812G0700003389.01

Genes (3): TuG1812G0200005092.01, TuG1812G0500003252.01, TuG1812G0700003389.01

Identifier: PWY-63
Synonyms: UDP-L-arabinose biosynthesis (de novo synthesis); UDP-L-arabinose biosynthesis I (from UDP-xylose)
Pathway class: UDP-sugar Biosynthesis
Part of: UDP-sugars interconversion
Linked pathways: UDP-α-D-xylose -> UDP-α-D-xylose biosynthesis
Evidence in the reference record: computational

Summary (from the reference record of this pathway):
General Information: L-Arabinose, the 4-epimer of D-xylose, is a monosaccharide found primarily in plants. It is mainly present in cell wall polymers such as pectic (rhamnogalacturonan I, rhamnogalacturonan II) and hemicellulosic (xylan, xyloglucan) components, as well as in the glycosyl-moieties of proteins such as arabinogalactan proteins and extensions [PMID 10517829, 10640355]. Although little is known of the incorporation of arabinose into these polymers or the contribution of the arabinosyl-substituents to the functions of the wall polymers, it has been demonstrated that arabinose-containing polymers are derived from UDP-L-arabinose, the activated sugar used by arabinosyltransferases. The formation of UDP-L-arabinose occurs via two routes: a) the de novo synthesis route (this pathway) involves the epimerisation of UDP-D-xylose by a UDP-D-xylose 4-epimerase, and b) a salvage pathway leading to the formation of UDP-L-arabinose from free arabinose (UDP-β-L-arabinose biosynthesis II (from β-L-arabinose)). Key Notes on the Enzymes: Few UDP-D-xylose 4-epimerases have been described in the literature although this enzymatic activity has been described for several plants [PMID 192218, 192219, 13821949, 5483919]. One has been purified from wheat germ extract. When the enzymatic activity of this enzyme was tested, the reversible conversion of UDP-L-arabinose (UDP-L-Ara) to UDP-D-xylose (UDP-D-Xyl) was achieved with an equilibrium constant of 1.25 [PMID 5483919]. More recently, the Arabidopsis thaliana MUR4 mutant was described which was shown to be affected in its ability to epimerize UDP-D-Xyl to UDP-L-Ara [PMID 10517829, 12566589]. Although the MUR4 protein was expressed in transgenic yeast cells and shown to possess UDP-D-xylose 4-epimerase activity, the corresponding enzyme has not yet been fully purified. Important Note: In cell wall the majority of arabinose is in a furanose, not pyranose, configuration.
